A KEGG organism pathway
Organism: Frigoriglobus tundricola (Prokaryotes > Bacteria > Planctomycetota > Frigoriglobus)
Genes are placed on KEGG's reference pathway by orthology. The organism may not use every step.

Reactions:
  Cyclohexane-1-carboxylate => trans-4-Hydroxycyclohexanecarboxylate. Cyclohexane-1-carboxylate + 2 Reduced ferredoxin + Oxygen + 2 H+ <=> trans-4-Hydroxycyclohexanecarboxylate + 2 Oxidized ferredoxin + H2O (R13327, EC 1.14.15.40). Catalysed by ferredoxin, 2Fe-2S: FTUN_4418.
  Catechol => 2-Hydroxymuconate semialdehyde. Catechol + Oxygen <=> 2-Hydroxymuconate semialdehyde (R00816, EC 1.13.11.2). Catalysed by catechol 2,3-dioxygenase: FTUN_8721, FTUN_1657.
  3,4-Dihydroxybenzoate => 3-Carboxy-cis,cis-muconate. 3,4-Dihydroxybenzoate + Oxygen <=> 3-Carboxy-cis,cis-muconate (R01631, EC 1.13.11.3). Catalysed by protocatechuate 3,4-dioxygenase, beta subunit: FTUN_5468, FTUN_0239.
  Acetoacetyl-CoA => Acetyl-CoA. 2 Acetyl-CoA <=> CoA + Acetoacetyl-CoA (R00238, EC 2.3.1.9). Catalysed by acetyl-CoA C-acetyltransferase: FTUN_4288.
  Glutaconyl-1-CoA => Crotonoyl-CoA. Glutaconyl-1-CoA <=> Crotonoyl-CoA + CO2 (R03028, EC 1.3.8.6, 7.2.4.5). Catalysed by glutaconyl-CoA/methylmalonyl-CoA decarboxylase subunit gamma: FTUN_2031.
  3-Sulfocatechol => 2-Hydroxymuconate. 3-Sulfocatechol + Oxygen + H2O <=> 2-Hydroxymuconate + Sulfite (R07795, EC 1.13.11.2). Catalysed by catechol 2,3-dioxygenase: FTUN_8721, FTUN_1657.

This pathway is Benzoate degradation - Frigoriglobus tundricola.
KEGG pathway ftj00362
Class: Metabolism > Xenobiotics biodegradation and metabolism
